Organism: Beta vulgaris

Inferred computationally, by protein orthology, from the curated rice pathway; names of forms and residue numbers follow that pathway's proteins.

Steps:

(1) pantoyl lactone+beta-alanine->pantothenate
pantoyl lactone + b-Ala -> PanK
Compartment: cytosol
Catalysed by: LOC104899439, pantoate-beta-alanine ligase activity (EC 6.3.2.1)
Where:
  pantoyl lactone = (R)-pantolactone
  b-Ala = beta-alanine zwitterion
  PanK = (R)-pantothenate
Leads on, in another pathway, to: Pantothenate kinase

Members (1): LOC104899439

These steps make up the pathway: Pantothenate biosynthesis III
Plant Reactome R-BVU-1119568; GO: pantothenate biosynthetic process (GO:0015940)

Part of: Cofactor biosyntheses